L-methionine biosynthesis via salvage pathway in Desulfonema ishimotonii

Class: Amino-acid biosynthesis. Proteins placed by automatic annotation (unreviewed entries).

Sub-pathway: L-methionine from S-methyl-5-thio-alpha-D-ribose 1-phosphate
Step 1 of 6: S-methyl-5-thioribose-1-phosphate isomerase (EC 5.3.1.23). Genes: mtnA (DENIS_4495, A0A401G2U8)
  5-(methylsulfanyl)-alpha-D-ribose 1-phosphate = 5-(methylsulfanyl)-D-ribulose 1-phosphate [RHEA:19989]
